Organism: Phaseolus vulgaris
Source: PlantRegMap
Method: promoter motif matches that lie in conserved elements or pass the FunTFBS conservation filter

Targets with a functional binding site (FunTFBS) (84):
Phvul.001G000700, Phvul.001G016900, Phvul.001G025800, Phvul.001G073800, Phvul.001G089700, Phvul.001G102300, Phvul.001G111800, Phvul.001G177700, Phvul.001G177800, Phvul.001G178300, Phvul.001G217900, Phvul.002G038600, Phvul.002G040100, Phvul.002G082100, Phvul.002G101700, Phvul.002G126100, Phvul.002G141200, Phvul.002G153600, Phvul.002G216900, Phvul.002G258700, Phvul.002G279000, Phvul.002G299000, Phvul.003G014800, Phvul.003G025000, Phvul.003G063500,
Phvul.003G120300, Phvul.003G120900, Phvul.003G188700, Phvul.003G233000, Phvul.003G255300, Phvul.003G255400, Phvul.003G273700, Phvul.004G069600, Phvul.004G098300, Phvul.005G067600, Phvul.005G127100, Phvul.005G153100, Phvul.006G106900, Phvul.006G113100, Phvul.006G178300, Phvul.007G064100, Phvul.007G083600, Phvul.007G106200, Phvul.007G169500, Phvul.007G174000, Phvul.008G003600, Phvul.008G079800, Phvul.008G087000, Phvul.008G093200, Phvul.008G107100,
Phvul.008G148700, Phvul.008G158900, Phvul.008G226400, Phvul.008G239900, Phvul.008G243500, Phvul.008G247400, Phvul.008G248200, Phvul.008G287300, Phvul.009G053000, Phvul.009G119900, Phvul.009G163500, Phvul.009G169700, Phvul.009G209300, Phvul.009G254700, Phvul.010G047100, Phvul.010G065300, Phvul.010G075400, Phvul.010G082200, Phvul.010G094800, Phvul.010G112100, Phvul.010G128900, Phvul.010G140200, Phvul.010G146700, Phvul.011G007900, Phvul.011G075400,
Phvul.011G076000, Phvul.011G076700, Phvul.011G076900, Phvul.011G077000, Phvul.011G081200, Phvul.011G084200, Phvul.011G091000, Phvul.011G092300, Phvul.011G106700

Targets with a motif in a conserved element (286):
Phvul.003G167500, Phvul.004G035200, Phvul.006G072000, Phvul.009G242700, Phvul.009G156000, Phvul.001G233700, Phvul.011G075500, Phvul.007G257200, Phvul.007G102100, Phvul.010G061900, Phvul.009G209500, Phvul.007G046300, Phvul.006G022300, Phvul.005G031100, Phvul.002G029200, Phvul.008G000600, Phvul.006G029700, Phvul.006G099700, Phvul.002G007500, Phvul.002G281800, Phvul.002G141900, Phvul.010G067900, Phvul.002G039300, Phvul.008G099300, Phvul.001G266500,
Phvul.009G090100, Phvul.010G138800, Phvul.009G062700, Phvul.010G010500, Phvul.002G301700, Phvul.008G187800, Phvul.001G227400, Phvul.002G103600, Phvul.004G177700, Phvul.003G194800, Phvul.008G180200, Phvul.005G091200, Phvul.009G007700, Phvul.008G143900, Phvul.008G119300, Phvul.004G148400, Phvul.010G068000, Phvul.010G019900, Phvul.010G008500, Phvul.002G268200, Phvul.009G224500, Phvul.007G155400, Phvul.008G078400, Phvul.008G176200, Phvul.008G026300,
Phvul.011G074500, Phvul.008G226700, Phvul.004G084100, Phvul.003G203100, Phvul.009G017300, Phvul.008G181900, Phvul.001G171900, Phvul.005G029800, Phvul.009G229900, Phvul.003G143400, Phvul.003G145400, Phvul.009G140500, Phvul.009G130100, Phvul.004G131400, Phvul.008G268500, Phvul.006G079400, Phvul.008G115500, Phvul.001G216700, Phvul.005G042700, Phvul.002G009400, Phvul.001G159700, Phvul.003G163700, Phvul.006G142300, Phvul.006G097000, Phvul.008G234600,
Phvul.010G162700, Phvul.003G166900, Phvul.003G148600, Phvul.002G316500, Phvul.003G043400, Phvul.003G076900, Phvul.007G254000, Phvul.006G161500, Phvul.002G024800, Phvul.008G280800, Phvul.007G091300, Phvul.008G038700, Phvul.011G048300, Phvul.011G114000, Phvul.010G105200, Phvul.002G325200, Phvul.008G271100, Phvul.009G032500, Phvul.006G061600, Phvul.002G039100, Phvul.001G201300, Phvul.005G133800, Phvul.010G005400, Phvul.003G163600, Phvul.009G218200,
Phvul.002G239700, Phvul.009G133800, Phvul.010G145100, Phvul.009G073900, Phvul.001G048400, Phvul.007G043500, Phvul.011G036600, Phvul.007G088200, Phvul.007G094500, Phvul.006G100600, Phvul.003G284100, Phvul.003G149100, Phvul.005G159200, Phvul.008G268700, Phvul.003G037100, Phvul.007G058600, Phvul.003G155300, Phvul.007G107600, Phvul.011G114500, Phvul.008G289500, Phvul.009G143100, Phvul.010G118700, Phvul.002G109500, Phvul.007G111700, Phvul.002G042500,
Phvul.003G010300, Phvul.001G249000, Phvul.006G101500, Phvul.006G035200, Phvul.003G214300, Phvul.007G117500, Phvul.008G054900, Phvul.002G193700, Phvul.007G088000, Phvul.002G072300, Phvul.009G001900, Phvul.011G034900, Phvul.008G050100, Phvul.011G141200, Phvul.002G022600, Phvul.006G059500, Phvul.005G003500, Phvul.005G144900, Phvul.010G010300, Phvul.001G154700, Phvul.006G132700, Phvul.008G024100, Phvul.007G026000, Phvul.001G197800, Phvul.002G184300,
Phvul.006G174600, Phvul.011G082800, Phvul.002G328700, Phvul.007G219200, Phvul.006G171000, Phvul.003G011200, Phvul.002G038700, Phvul.002G118000, Phvul.007G185900, Phvul.003G009000, Phvul.007G246100, Phvul.004G098900, Phvul.004G109000, Phvul.004G035700, Phvul.004G028800, Phvul.008G212100, Phvul.011G075300, Phvul.009G201400, Phvul.006G076400, Phvul.001G202500, Phvul.003G217600, Phvul.007G150500, Phvul.003G091400, Phvul.008G035500, Phvul.008G144000,
Phvul.011G090400, Phvul.006G195200, Phvul.009G112300, Phvul.011G058200, Phvul.003G137400, Phvul.011G038600, Phvul.002G038800, Phvul.006G048700, Phvul.001G239100, Phvul.005G118600, Phvul.011G052900, Phvul.005G070900, Phvul.002G230100, Phvul.002G106700, Phvul.007G225200, Phvul.002G061000, Phvul.001G016500, Phvul.008G108000, Phvul.001G153600, Phvul.007G224100, Phvul.004G156100, Phvul.009G155900, Phvul.004G032900, Phvul.003G194200, Phvul.010G096300,
Phvul.007G094200, Phvul.011G070400, Phvul.003G048600, Phvul.008G147200, Phvul.008G060100, Phvul.009G020600, Phvul.010G108800, Phvul.006G118900, Phvul.001G254000, Phvul.009G168600, Phvul.003G187900, Phvul.007G222000, Phvul.004G126200, Phvul.009G032300, Phvul.003G051300, Phvul.002G059000, Phvul.008G231500, Phvul.007G064000, Phvul.001G089200, Phvul.009G240100, Phvul.003G232000, Phvul.002G128400, Phvul.009G043400, Phvul.009G158200, Phvul.007G281200,
Phvul.006G057700, Phvul.001G098900, Phvul.009G012400, Phvul.003G047900, Phvul.007G229200, Phvul.003G166000, Phvul.008G273200, Phvul.001G131000, Phvul.007G031800, Phvul.008G004400, Phvul.008G131100, Phvul.004G129700, Phvul.008G192900, Phvul.001G098800, Phvul.006G184800, Phvul.003G146600, Phvul.002G161500, Phvul.009G173700, Phvul.005G175300, Phvul.009G145400, Phvul.006G114600, Phvul.002G031800, Phvul.005G016000, Phvul.002G111400, Phvul.005G010900,
Phvul.009G156500, Phvul.005G001600, Phvul.008G014600, Phvul.003G107700, Phvul.003G237300, Phvul.001G241500, Phvul.011G099000, Phvul.005G084600, Phvul.008G113900, Phvul.001G242100, Phvul.007G190700, Phvul.009G140100, Phvul.008G026200, Phvul.005G084800, Phvul.002G123500, Phvul.011G096000, Phvul.007G096300, Phvul.001G035500, Phvul.009G026500, Phvul.010G137100, Phvul.009G191100, Phvul.007G163800, Phvul.007G100500, Phvul.008G057200, Phvul.007G215300,
Phvul.008G141200, Phvul.007G090700, Phvul.009G090200, Phvul.001G031800, Phvul.003G280900, Phvul.009G229500, Phvul.008G190200, Phvul.007G235700, Phvul.006G191900, Phvul.001G044900, Phvul.004G116300

Regulon: Phvul.008G067300 targets
